Organism: Kineobactrum salinum. Proteins placed by automatic annotation (unreviewed entries).

Sub-pathway: N-formimidoyl-L-glutamate from L-histidine
Step 1 of 3: histidine ammonia-lyase (EC 4.3.1.3). Genes: hutH (G3T16_18485, A0A6C0U917)
  L-histidine = trans-urocanate + NH4(+) [RHEA:21232]
Step 2 of 3: urocanate hydratase (EC 4.2.1.49). Genes: hutU (G3T16_18475, A0A6C0U5H4)
  4-imidazolone-5-propanoate = trans-urocanate + H2O [RHEA:13101]
Step 3 of 3: imidazolonepropionase (EC 3.5.2.7). Genes: hutI (G3T16_18490, A0A6C0UCA5)
  4-imidazolone-5-propanoate + H2O = N-formimidoyl-L-glutamate [RHEA:23660]

Pathway: L-histidine degradation into L-glutamate (amino-acid degradation) in Kineobactrum salinum.
